methylglyoxal degradation I

Organism: Amaranthus hypochondriacus
Source: AhypochondriacusCyc enzyme list, placed on PMN pathways by enzyme name (computationally predicted pathway/genome database)

Identifier: PWY-5386
Pathway class: Methylglyoxal Detoxification
Linked pathways: pyruvate -> pyruvate decarboxylation to acetyl CoA; methylglyoxal -> L-threonine degradation III (to methylglyoxal)
Evidence in the reference record: experimental

Summary (from the reference record of this pathway):
General Information: The glyoxalase system consists of two enzymes, lactoylglutathione lyase (glyoxalase I, EC 4.4.1.5) and hydroxyacylglutathione hydrolase (glyoxalase II, EC 3.1.2.6) that act coordinately to convert a variety of α-keto aldehydes into hydroxyacids in the presence of glutathione. Glyoxalase I, a Zn(II) or Ni(II) metalloprotein, is capable of forming (2-hydroxyacyl)-glutathione from a variety of α-ketoaldehydes in the presence of glutathione. These glutathione thiolesters are then hydrolyzed by glyoxalase II to form free hydroxyacids and simultaneously regenerate glutathione. The glyoxalase system has been found in all organisms studied to date; however, its exact role in the cell has still not been clearly defined. Although glyoxalase I and II can utilize a number of 2-oxoaldehydes, the primary physiological substrate of the glyoxalase system appears to be methylglyoxal (MG), a cytotoxic compound formed primarily as a byproduct of carbohydrate and lipid metabolism [PMID 2021650, 7213621, 8805566]. MG is both mutagenic and cytotoxic: it reacts with DNA to form modified guanylate residues and interstrand crosslinks; MG also reacts with proteins to form glycosylamine derivatives of arginine and lysine and hemithioacetals with cysteines. Therefore it has been postulated that one of the main roles of the glyoxalase system is the glutathione-based detoxification of MG.

Reaction steps:
1. methylglyoxal + glutathione => (R)-S-lactoylglutathione (EC 4.4.1.5; GLYOXI-RXN)
   enzyme: glyoxalase I, encoded by AH000207, AH000206, AH014497, AH014985, AH023342, AH017817, AH010698, AH007844, AH019949
   follows step 2
2. (R)-S-lactoylglutathione + H2O => H+ + glutathione + (R)-lactate (EC 3.1.2.6; GLYOXII-RXN)
   enzyme: Hydroxyacylglutathione hydrolase, encoded by AH015625, AH020084
3. a ubiquinone + (R)-lactate [in] => a ubiquinol + pyruvate [in] (EC 1.1.5.12; DLACTDEHYDROGFAD-RXN; location: inner membrane (sensu Gram-negative Bacteria))
   enzyme: D-lactate dehydrogenase (quionone), encoded by AH003010

Genes (12): AH000207, AH000206, AH014497, AH014985, AH023342, AH017817, AH010698, AH007844, AH019949, AH015625, AH020084, AH003010
